Fructose and mannose metabolism - Brassica oleracea (wild cabbage)
KEGG pathway boe00051
Organism: Brassica oleracea (wild cabbage) (Eukaryotes > Plants > Eudicots > Mustard family)
Derived from the reference map by orthology, which does not show that the pathway is active here.
Class: Metabolism > Carbohydrate metabolism

GDP-Man biosynthesis, Man => GDP-Man (module M01015, complete in this genome):
Step 1: D-Mannose => D-Mannose 6-phosphate. ATP + D-Mannose <=> ADP + D-Mannose 6-phosphate (R01326, EC 2.7.1.1). Catalysed by hexokinase: 106295487, 106296234, 106298400, 106301374, 106306829, 106319087, 106331756, 106333624, 106343519.
Step 2: D-Mannose 6-phosphate <=> D-Mannose 1-phosphate. Reaction R01818. No gene is listed for this step.
Step 3: D-Mannose 1-phosphate => GDP-mannose. GTP + D-Mannose 1-phosphate <=> Diphosphate + GDP-mannose (R00885, EC 2.7.7.13). Catalysed by mannose-1-phosphate guanylyltransferase: 106298205, 106300126, 106304413, 106322816, 106336117, 106339564, 106342006, 106342989.

Further reactions:
* D-Fructose 6-phosphate <=> D-Mannose 6-phosphate. D-Mannose 6-phosphate <=> D-Fructose 6-phosphate (R00772, EC 5.3.1.8). Catalysed by mannose-6-phosphate isomerase: 106296034.
* GDP-4-dehydro-6-deoxy-D-mannose => GDP-L-fucose. GDP-L-fucose + NADP+ <=> GDP-4-dehydro-6-deoxy-D-mannose + NADPH + H+ (R05692, EC 1.1.1.271). Catalysed by GDP-L-fucose synthase: 106296319, 106320147.
* D-Fructose => D-Fructose 6-phosphate. ATP + D-Fructose <=> ADP + D-Fructose 6-phosphate (R00760, EC 2.7.1.1, 2.7.1.4). Catalysed by hexokinase: 106295487, 106296234, 106298400, 106301374, 106306829, 106319087, 106331756, 106333624, 106343519; fructokinase: 106295600, 106299149, 106300287, 106308317, 106319223, 106320507, 106331342, 106333191, 106339265, 106339713, 106342077.
* D-Fructose 6-phosphate => D-Fructose 1,6-bisphosphate. ATP + D-Fructose 6-phosphate <=> ADP + D-Fructose 1,6-bisphosphate (R00756, EC 2.7.1.11). Catalysed by 6-phosphofructokinase 1: 106305780, 106305912, 106306249, 106306652, 106307345, 106313158, 106316133, 106325312, 106331517, 106333215.
* D-Fructose 1,6-bisphosphate => D-Fructose 6-phosphate. D-Fructose 1,6-bisphosphate + H2O <=> D-Fructose 6-phosphate + Orthophosphate (R00762, EC 3.1.3.11). Catalysed by fructose-1,6-bisphosphatase I: 106312388, 106312482, 106335427, 106341705, 106342173.
* D-Fructose 6-phosphate <=> D-Fructose 1,6-bisphosphate. Diphosphate + D-Fructose 6-phosphate <=> Orthophosphate + D-Fructose 1,6-bisphosphate (R00764, EC 2.7.1.90). Catalysed by diphosphate-dependent phosphofructokinase: 106296143, 106301038, 106307488, 106312889, 106320554, 106343398.
* D-Fructose 1,6-bisphosphate <=> D-Glyceraldehyde 3-phosphate. D-Fructose 1,6-bisphosphate <=> Glycerone phosphate + D-Glyceraldehyde 3-phosphate (R01068, EC 4.1.2.13). Catalysed by fructose-bisphosphate aldolase, class I: 106300510, 106306452, 106307885, 106312267, 106312318, 106312678, 106316612, 106327062, 106335697, 106336741, 106340078, 106342680, 106342833.
* D-Glyceraldehyde 3-phosphate <=> Glycerone phosphate (R01015, EC 5.3.1.1). Catalysed by triosephosphate isomerase (TIM): 106309146, 106311593, 106342294, 106342295, 106342575.
* beta-D-Fructose 2,6-bisphosphate => D-Fructose 6-phosphate. beta-D-Fructose 2,6-bisphosphate + H2O <=> D-Fructose 6-phosphate + Orthophosphate (R00763, EC 3.1.3.46). Catalysed by 6-phosphofructo-2-kinase / fructose-2,6-biphosphatase 3: 106295782, 106307385, 106311766.
* D-Fructose 1-phosphate <=> Glycerone phosphate + D-Glyceraldehyde (R02568, EC 4.1.2.13). Catalysed by fructose-bisphosphate aldolase, class I: 106300510, 106306452, 106307885, 106312267, 106312318, 106312678, 106316612, 106327062, 106335697, 106336741, 106340078, 106342680, 106342833.
* D-Glyceraldehyde => D-Glyceraldehyde 3-phosphate. ATP + D-Glyceraldehyde <=> ADP + D-Glyceraldehyde 3-phosphate (R01059, EC 2.7.1.28). Catalysed by triose/dihydroxyacetone kinase / FAD-AMP lyase (cyclizing): 106311598.
* beta-D-Fructose 2,6-bisphosphate => beta-D-Fructose 6-phosphate. beta-D-Fructose 2,6-bisphosphate + H2O <=> beta-D-Fructose 6-phosphate + Orthophosphate (R02731, EC 3.1.3.46). Catalysed by 6-phosphofructo-2-kinase / fructose-2,6-biphosphatase 3: 106295782, 106307385, 106311766.
* 1,4-beta-D-Mannan => D-Mannose. 1,4-beta-D-Mannan + (n-1) H2O <=> n D-Mannose (R01332, EC 3.2.1.78). Catalysed by mannan endo-1,4-beta-mannosidase: 106293441, 106298353, 106301898, 106307002, 106310067, 106318956, 106322727, 106333387, 106334815.
* ADP-mannose => D-Mannose 1-phosphate. ADP-mannose + H2O <=> AMP + D-Mannose 1-phosphate (R02677, EC 3.6.1.21). Catalysed by ADP-sugar diphosphatase: 106313762.
* D-Sorbitol <=> D-Fructose. D-Sorbitol + NAD+ <=> D-Fructose + NADH + H+ (R00875, EC 1.1.1.14). Catalysed by L-iditol 2-dehydrogenase: 106318576.
* alpha-D-Glucose <=> D-Fructose (R00878, EC 5.3.1.5). Catalysed by xylose isomerase: 106318390.

Modules complete in this genome:
* GDP-Man biosynthesis, Man => GDP-Man (M01015)
* GDP-Man biosynthesis, Fru-6P => GDP-Man (M01000)
